CDP-diacylglycerol degradation in Aquitalea palustris

Class: Phospholipid metabolism. Proteins placed by automatic annotation (unreviewed entries).

Sub-pathway: phosphatidate from CDP-diacylglycerol
Step 1 of 1: CDP-diacylglycerol diphosphatase (EC 3.6.1.26). Genes: EAY64_06720 (A0A454JKG9)
  a CDP-1,2-diacyl-sn-glycerol + H2O = a 1,2-diacyl-sn-glycero-3-phosphate + CMP + 2 H(+) [RHEA:15221]
